Receptor: Pag.A01G000313.1.v3.1
Organism: Populus alba x Populus glandulosa

Ligands in cell-cell communication lists:
1. Pag.A11G000677.2.v3.1: listed by PlantPhoneDB; from orthologs
2. Pag.B12G001329.1.v3.1: listed by PlantPhoneDB; from orthologs